Organism: Canis lupus familiaris. Proteins placed by automatic annotation (unreviewed entries).

Member: 1-acylglycerophosphocholine O-acyltransferase (EC 2.3.1.23); 1-acylglycerol-3-phosphate O-acyltransferase (EC 2.3.1.51); 1-alkylglycerophosphocholine O-acetyltransferase (EC 2.3.1.67); plasmalogen synthase (EC 2.3.1.25). Genes: LPCAT2 (A0A8I3MG02)
  a 1-acyl-sn-glycero-3-phosphocholine + an acyl-CoA = a 1,2-diacyl-sn-glycero-3-phosphocholine + CoA [RHEA:12937]
  1-hexadecanoyl-sn-glycero-3-phosphocholine + (9Z)-octadecenoyl-CoA = 1-hexadecanoyl-2-(9Z-octadecenoyl)-sn-glycero-3-phosphocholine + CoA [RHEA:35991]
  a 1-acyl-sn-glycero-3-phosphate + an acyl-CoA = a 1,2-diacyl-sn-glycero-3-phosphate + CoA [RHEA:19709]
  a 1-O-alkyl-sn-glycero-3-phosphocholine + acetyl-CoA = a 1-O-alkyl-2-acetyl-sn-glycero-3-phosphocholine + CoA [RHEA:18461]
  a 1-O-(1Z-alkenyl)-sn-glycero-3-phosphocholine + an acyl-CoA = a 1-O-(1Z-alkenyl)-2-acyl-sn-glycero-3-phosphocholine + CoA [RHEA:10344]
  1-O-hexadecyl-sn-glycero-3-phosphocholine + acetyl-CoA = 1-O-hexadecyl-2-acetyl-sn-glycero-3-phosphocholine + CoA [RHEA:37719]
  1-hexadecanoyl-sn-glycero-3-phosphocholine + acetyl-CoA = 1-hexadecanoyl-2-acetyl-sn-glycero-3-phosphocholine + CoA [RHEA:37703]
  1-hexadecanoyl-sn-glycero-3-phosphate + (9Z)-octadecenoyl-CoA = 1-hexadecanoyl-2-(9Z-octadecenoyl)-sn-glycero-3-phosphate + CoA [RHEA:33187]
  1-(9Z-octadecenoyl)-sn-glycero-3-phosphate + (9Z)-octadecenoyl-CoA = 1,2-di-(9Z-octadecenoyl)-sn-glycero-3-phosphate + CoA [RHEA:37131]
  1-(9Z-octadecenoyl)-sn-glycero-3-phosphate + tetradecanoyl-CoA = 1-(9Z)-octadecenoyl-2-tetradecanoyl-sn-glycero-3-phosphate + CoA [RHEA:37171]
  1-(9Z-octadecenoyl)-sn-glycero-3-phosphate + hexadecanoyl-CoA = 1-(9Z)-octadecenoyl-2-hexadecanoyl-sn-glycero-3-phosphate + CoA [RHEA:37143]
  heptadecanoyl-CoA + 1-(9Z-octadecenoyl)-sn-glycero-3-phosphate = 1-(9Z)-octadecenoyl-2-heptadecanoyl-sn-glycero-3-phosphate + CoA [RHEA:37155]
  1-octadecanoyl-sn-glycero-3-phosphocholine + acetyl-CoA = 1-octadecanoyl-2-acetyl-sn-glycero-3-phosphocholine + CoA [RHEA:37707]
  a 1-O-(1Z-alkenyl)-sn-glycero-3-phosphocholine + acetyl-CoA = 1-O-(1Z)-alkenyl-2-acetyl-sn-glycero-3-phosphocholine + CoA [RHEA:37711]
  nonadecanoyl-CoA + 1-(9Z-octadecenoyl)-sn-glycero-3-phosphate = 1-(9Z)-octadecenoyl-2-nonadecanoyl-sn-glycero-3-phosphate + CoA [RHEA:37595]
  1-octadecanoyl-sn-glycero-3-phosphate + (9Z)-octadecenoyl-CoA = 1-octadecanoyl-2-(9Z-octadecenoyl)-sn-glycero-3-phosphate + CoA [RHEA:37163]
  1-O-octadecyl-sn-glycero-3-phosphocholine + acetyl-CoA = 1-O-octadecyl-2-acetyl-sn-glycero-3-phosphocholine + CoA [RHEA:37699]
  1-O-octadecyl-sn-glycero-3-phosphocholine + (5Z,8Z,11Z,14Z)-eicosatetraenoyl-CoA = 1-O-octadecyl-2-(5Z,8Z,11Z,14Z)-eicosatetraenoyl-sn-glycero-3-phosphocholine + CoA [RHEA:37747]
  1-heptadecanoyl-sn-glycero-3-phosphate + (9Z)-octadecenoyl-CoA = 1-heptadecanoyl-2-(9Z)-octadecenoyl-sn-glycero-3-phosphate + CoA [RHEA:37151]
  1-(9Z-octadecenoyl)-sn-glycero-3-phosphate + (9Z,12Z)-octadecadienoyl-CoA = 1-(9Z)-octadecenoyl-2-(9Z,12Z)-octadecadienoyl-sn-glycero-3-phosphate + CoA [RHEA:37159]
  pentadecanoyl-CoA + 1-(9Z-octadecenoyl)-sn-glycero-3-phosphate = 1-(9Z)-octadecenoyl-2-pentadecanoyl-sn-glycero-3-phosphate + CoA [RHEA:37175]
Member: phosphatidate phosphatase (EC 3.1.3.4); diacylglycerol diphosphate phosphatase (EC 3.6.1.75). Genes: PLPP4 (A0A8I3PCM7)
  a 1,2-diacyl-sn-glycero-3-phosphate + H2O = a 1,2-diacyl-sn-glycerol + phosphate [RHEA:27429]
  a 1,2-diacyl-sn-glycerol 3-diphosphate + H2O = a 1,2-diacyl-sn-glycero-3-phosphate + phosphate + H(+) [RHEA:27449]
  1-(9Z-octadecenoyl)-sn-glycero-3-phosphate + H2O = 1-(9Z-octadecenoyl)-sn-glycerol + phosphate [RHEA:39835]
  1,2-dioctanoyl-sn-glycero-3-phosphate + H2O = 1,2-dioctanoyl-sn-glycerol + phosphate [RHEA:42860]
  1,2-dioctanoyl-sn-glycero-3-diphosphate + H2O = 1,2-dioctanoyl-sn-glycero-3-phosphate + phosphate + H(+) [RHEA:42856]
Member: phosphatidate phosphatase (EC 3.1.3.4); diacylglycerol diphosphate phosphatase (EC 3.6.1.75); 2-lysophosphatidate phosphatase (EC 3.1.3.106). Genes: PLPP1 (A0A8I3SAU2)
  a 1,2-diacyl-sn-glycero-3-phosphate + H2O = a 1,2-diacyl-sn-glycerol + phosphate [RHEA:27429]
  sphing-4-enine 1-phosphate + H2O = sphing-4-enine + phosphate [RHEA:27518]
  N-(octanoyl)-sphing-4-enine-1-phosphate + H2O = N-octanoylsphing-4-enine + phosphate [RHEA:62040]
  1,2-dihexadecanoyl-sn-glycero-3-phosphate + H2O = 1,2-dihexadecanoyl-sn-glycerol + phosphate [RHEA:43236]
  (9Z)-octadecenoyl-sn-glycero-3-phosphate + H2O = (9Z-octadecenoyl)-glycerol + phosphate [RHEA:50884]
  an N-acylsphing-4-enine 1-phosphate + H2O = an N-acylsphing-4-enine + phosphate [RHEA:33743]
  1,2-di-(9Z-octadecenoyl)-sn-glycero-3-phosphate + H2O = 1,2-di-(9Z-octadecenoyl)-sn-glycerol + phosphate [RHEA:43244]
  a monoacyl-sn-glycero-3-phosphate + H2O = a monoacylglycerol + phosphate [RHEA:46736]
  N-(9Z-octadecenoyl)-ethanolamine phosphate + H2O = N-(9Z-octadecenoyl) ethanolamine + phosphate [RHEA:62160]
  1-(9Z-octadecenoyl)-sn-glycero-3-phosphate + H2O = 1-(9Z-octadecenoyl)-sn-glycerol + phosphate [RHEA:39835]
  a 1,2-diacyl-sn-glycerol 3-diphosphate + H2O = a 1,2-diacyl-sn-glycero-3-phosphate + phosphate + H(+) [RHEA:27449]
  a 1-acyl-sn-glycero-3-phosphate + H2O = a 1-acyl-sn-glycerol + phosphate [RHEA:33155]
  1-hexadecanoyl-2-(9Z-octadecenoyl)-sn-glycero-3-phosphate + H2O = 1-hexadecanoyl-2-(9Z-octadecenoyl)-sn-glycerol + phosphate [RHEA:41255]
Member: phosphatidate phosphatase (EC 3.1.3.4); diacylglycerol diphosphate phosphatase (EC 3.6.1.75); 2-lysophosphatidate phosphatase (EC 3.1.3.106). Genes: PLPP1 (A0A8I3PY15)
  a 1,2-diacyl-sn-glycero-3-phosphate + H2O = a 1,2-diacyl-sn-glycerol + phosphate [RHEA:27429]
  an N-acylsphing-4-enine 1-phosphate + H2O = an N-acylsphing-4-enine + phosphate [RHEA:33743]
  1,2-dihexadecanoyl-sn-glycero-3-phosphate + H2O = 1,2-dihexadecanoyl-sn-glycerol + phosphate [RHEA:43236]
  (9Z)-octadecenoyl-sn-glycero-3-phosphate + H2O = (9Z-octadecenoyl)-glycerol + phosphate [RHEA:50884]
  N-(octanoyl)-sphing-4-enine-1-phosphate + H2O = N-octanoylsphing-4-enine + phosphate [RHEA:62040]
  a monoacyl-sn-glycero-3-phosphate + H2O = a monoacylglycerol + phosphate [RHEA:46736]
  1,2-di-(9Z-octadecenoyl)-sn-glycero-3-phosphate + H2O = 1,2-di-(9Z-octadecenoyl)-sn-glycerol + phosphate [RHEA:43244]
  N-(9Z-octadecenoyl)-ethanolamine phosphate + H2O = N-(9Z-octadecenoyl) ethanolamine + phosphate [RHEA:62160]
  sphing-4-enine 1-phosphate + H2O = sphing-4-enine + phosphate [RHEA:27518]
  a 1,2-diacyl-sn-glycerol 3-diphosphate + H2O = a 1,2-diacyl-sn-glycero-3-phosphate + phosphate + H(+) [RHEA:27449]
  1-(9Z-octadecenoyl)-sn-glycero-3-phosphate + H2O = 1-(9Z-octadecenoyl)-sn-glycerol + phosphate [RHEA:39835]
  a 1-acyl-sn-glycero-3-phosphate + H2O = a 1-acyl-sn-glycerol + phosphate [RHEA:33155]
  1-hexadecanoyl-2-(9Z-octadecenoyl)-sn-glycero-3-phosphate + H2O = 1-hexadecanoyl-2-(9Z-octadecenoyl)-sn-glycerol + phosphate [RHEA:41255]
Member: phosphatidate phosphatase (EC 3.1.3.4); diacylglycerol diphosphate phosphatase (EC 3.6.1.75). Genes: PLPP5 (A0A8I3NYY2), PLPP4 (A0A8I3P882)
  a 1,2-diacyl-sn-glycero-3-phosphate + H2O = a 1,2-diacyl-sn-glycerol + phosphate [RHEA:27429]
  1-(9Z-octadecenoyl)-sn-glycero-3-phosphate + H2O = 1-(9Z-octadecenoyl)-sn-glycerol + phosphate [RHEA:39835]
  a 1,2-diacyl-sn-glycerol 3-diphosphate + H2O = a 1,2-diacyl-sn-glycero-3-phosphate + phosphate + H(+) [RHEA:27449]
  1,2-dioctanoyl-sn-glycero-3-diphosphate + H2O = 1,2-dioctanoyl-sn-glycero-3-phosphate + phosphate + H(+) [RHEA:42856]
  1,2-dioctanoyl-sn-glycero-3-phosphate + H2O = 1,2-dioctanoyl-sn-glycerol + phosphate [RHEA:42860]
Member: phosphatidate phosphatase (EC 3.1.3.4); diacylglycerol diphosphate phosphatase (EC 3.6.1.75). Genes: PLPP4 (A0A8I3P312)
  a 1,2-diacyl-sn-glycero-3-phosphate + H2O = a 1,2-diacyl-sn-glycerol + phosphate [RHEA:27429]
  1-(9Z-octadecenoyl)-sn-glycero-3-phosphate + H2O = 1-(9Z-octadecenoyl)-sn-glycerol + phosphate [RHEA:39835]
  a 1,2-diacyl-sn-glycerol 3-diphosphate + H2O = a 1,2-diacyl-sn-glycero-3-phosphate + phosphate + H(+) [RHEA:27449]
  1,2-dioctanoyl-sn-glycero-3-phosphate + H2O = 1,2-dioctanoyl-sn-glycerol + phosphate [RHEA:42860]
  1,2-dioctanoyl-sn-glycero-3-diphosphate + H2O = 1,2-dioctanoyl-sn-glycero-3-phosphate + phosphate + H(+) [RHEA:42856]
Member: phosphatidate phosphatase (EC 3.1.3.4); diacylglycerol diphosphate phosphatase (EC 3.6.1.75); 2-lysophosphatidate phosphatase (EC 3.1.3.106). Genes: PLPP1 (A0A8I3PY74)
  a 1,2-diacyl-sn-glycero-3-phosphate + H2O = a 1,2-diacyl-sn-glycerol + phosphate [RHEA:27429]
  1,2-dihexadecanoyl-sn-glycero-3-phosphate + H2O = 1,2-dihexadecanoyl-sn-glycerol + phosphate [RHEA:43236]
  N-(9Z-octadecenoyl)-ethanolamine phosphate + H2O = N-(9Z-octadecenoyl) ethanolamine + phosphate [RHEA:62160]
  (9Z)-octadecenoyl-sn-glycero-3-phosphate + H2O = (9Z-octadecenoyl)-glycerol + phosphate [RHEA:50884]
  1,2-di-(9Z-octadecenoyl)-sn-glycero-3-phosphate + H2O = 1,2-di-(9Z-octadecenoyl)-sn-glycerol + phosphate [RHEA:43244]
  an N-acylsphing-4-enine 1-phosphate + H2O = an N-acylsphing-4-enine + phosphate [RHEA:33743]
  N-(octanoyl)-sphing-4-enine-1-phosphate + H2O = N-octanoylsphing-4-enine + phosphate [RHEA:62040]
  sphing-4-enine 1-phosphate + H2O = sphing-4-enine + phosphate [RHEA:27518]
  a monoacyl-sn-glycero-3-phosphate + H2O = a monoacylglycerol + phosphate [RHEA:46736]
  a 1,2-diacyl-sn-glycerol 3-diphosphate + H2O = a 1,2-diacyl-sn-glycero-3-phosphate + phosphate + H(+) [RHEA:27449]
  1-(9Z-octadecenoyl)-sn-glycero-3-phosphate + H2O = 1-(9Z-octadecenoyl)-sn-glycerol + phosphate [RHEA:39835]
  1-hexadecanoyl-2-(9Z-octadecenoyl)-sn-glycero-3-phosphate + H2O = 1-hexadecanoyl-2-(9Z-octadecenoyl)-sn-glycerol + phosphate [RHEA:41255]
  a 1-acyl-sn-glycero-3-phosphate + H2O = a 1-acyl-sn-glycerol + phosphate [RHEA:33155]
Member: phosphatidate phosphatase (EC 3.1.3.4); diacylglycerol diphosphate phosphatase (EC 3.6.1.75); 2-lysophosphatidate phosphatase (EC 3.1.3.106). Genes: PLPP1 (A0A8I3S6A7)
  a 1,2-diacyl-sn-glycero-3-phosphate + H2O = a 1,2-diacyl-sn-glycerol + phosphate [RHEA:27429]
  N-(octanoyl)-sphing-4-enine-1-phosphate + H2O = N-octanoylsphing-4-enine + phosphate [RHEA:62040]
  (9Z)-octadecenoyl-sn-glycero-3-phosphate + H2O = (9Z-octadecenoyl)-glycerol + phosphate [RHEA:50884]
  1,2-dihexadecanoyl-sn-glycero-3-phosphate + H2O = 1,2-dihexadecanoyl-sn-glycerol + phosphate [RHEA:43236]
  1,2-di-(9Z-octadecenoyl)-sn-glycero-3-phosphate + H2O = 1,2-di-(9Z-octadecenoyl)-sn-glycerol + phosphate [RHEA:43244]
  an N-acylsphing-4-enine 1-phosphate + H2O = an N-acylsphing-4-enine + phosphate [RHEA:33743]
  a monoacyl-sn-glycero-3-phosphate + H2O = a monoacylglycerol + phosphate [RHEA:46736]
  sphing-4-enine 1-phosphate + H2O = sphing-4-enine + phosphate [RHEA:27518]
  N-(9Z-octadecenoyl)-ethanolamine phosphate + H2O = N-(9Z-octadecenoyl) ethanolamine + phosphate [RHEA:62160]
  a 1,2-diacyl-sn-glycerol 3-diphosphate + H2O = a 1,2-diacyl-sn-glycero-3-phosphate + phosphate + H(+) [RHEA:27449]
  1-(9Z-octadecenoyl)-sn-glycero-3-phosphate + H2O = 1-(9Z-octadecenoyl)-sn-glycerol + phosphate [RHEA:39835]
  a 1-acyl-sn-glycero-3-phosphate + H2O = a 1-acyl-sn-glycerol + phosphate [RHEA:33155]
  1-hexadecanoyl-2-(9Z-octadecenoyl)-sn-glycero-3-phosphate + H2O = 1-hexadecanoyl-2-(9Z-octadecenoyl)-sn-glycerol + phosphate [RHEA:41255]
Member: phosphatidate phosphatase (EC 3.1.3.4); diacylglycerol diphosphate phosphatase (EC 3.6.1.75); 2-lysophosphatidate phosphatase (EC 3.1.3.106). Genes: PLPP1 (A0A8I3S6B5)
  a 1,2-diacyl-sn-glycero-3-phosphate + H2O = a 1,2-diacyl-sn-glycerol + phosphate [RHEA:27429]
  N-(9Z-octadecenoyl)-ethanolamine phosphate + H2O = N-(9Z-octadecenoyl) ethanolamine + phosphate [RHEA:62160]
  1,2-di-(9Z-octadecenoyl)-sn-glycero-3-phosphate + H2O = 1,2-di-(9Z-octadecenoyl)-sn-glycerol + phosphate [RHEA:43244]
  a monoacyl-sn-glycero-3-phosphate + H2O = a monoacylglycerol + phosphate [RHEA:46736]
  an N-acylsphing-4-enine 1-phosphate + H2O = an N-acylsphing-4-enine + phosphate [RHEA:33743]
  1,2-dihexadecanoyl-sn-glycero-3-phosphate + H2O = 1,2-dihexadecanoyl-sn-glycerol + phosphate [RHEA:43236]
  N-(octanoyl)-sphing-4-enine-1-phosphate + H2O = N-octanoylsphing-4-enine + phosphate [RHEA:62040]
  (9Z)-octadecenoyl-sn-glycero-3-phosphate + H2O = (9Z-octadecenoyl)-glycerol + phosphate [RHEA:50884]
  sphing-4-enine 1-phosphate + H2O = sphing-4-enine + phosphate [RHEA:27518]
  1-(9Z-octadecenoyl)-sn-glycero-3-phosphate + H2O = 1-(9Z-octadecenoyl)-sn-glycerol + phosphate [RHEA:39835]
  a 1,2-diacyl-sn-glycerol 3-diphosphate + H2O = a 1,2-diacyl-sn-glycero-3-phosphate + phosphate + H(+) [RHEA:27449]
  a 1-acyl-sn-glycero-3-phosphate + H2O = a 1-acyl-sn-glycerol + phosphate [RHEA:33155]
  1-hexadecanoyl-2-(9Z-octadecenoyl)-sn-glycero-3-phosphate + H2O = 1-hexadecanoyl-2-(9Z-octadecenoyl)-sn-glycerol + phosphate [RHEA:41255]
Other members. Genes: PLPP5 (A0A8I3ND99), LPCAT1 (A0A8I3PKL7)

Pathway: phospholipid metabolism (lipid metabolism) in Canis lupus familiaris.
